MapMan bin: Vesicle trafficking > post-Golgi trafficking > clathrin coated vesicle (CCV) machinery > CCV accessory factor activities > clathrin assembly protein (AP180)
Species: Amborella trichopoda
Database: MapMan bin assignment (PLAZA 5.0)
Identifier: 22.3.1.8.1
Parent bin: Vesicle trafficking > post-Golgi trafficking > clathrin coated vesicle (CCV) machinery > CCV accessory factor activities

Genes assigned to this bin (1):
- ATR0624G021
